Organism: Brevundimonas subvibrioides ATCC 15264, genome GCF_000144605.1 (Alphaproteobacteria); 9 of 12 orthologous groups of one pathway present.

- AtpA, FoF1-type ATP synthase, alpha subunit (COG0056; EC 7.1.2.2): BRESU_RS00655 (WP_013267548.1, 511 aa)
- AtpD, FoF1-type ATP synthase, beta subunit (COG0055; EC 7.1.2.2): BRESU_RS00665 (WP_013267550.1, 519 aa)
- AtpG, FoF1-type ATP synthase, gamma subunit (COG0224; EC 7.1.2.2): BRESU_RS00660 (WP_013267549.1, 292 aa)
- AtpH, FoF1-type ATP synthase, delta subunit (COG0712; EC 7.1.2.2): BRESU_RS00650 (WP_013267547.1, 184 aa)
- AtpC, FoF1-type ATP synthase, epsilon subunit (COG0355; EC 7.1.2.2): BRESU_RS00670 (WP_013267551.1, 89 aa)
- AtpB, FoF1-type ATP synthase, membrane subunit a (COG0356; EC 7.1.2.2): BRESU_RS13460 (WP_013270113.1, 261 aa)
- AtpF, FoF1-type ATP synthase, membrane subunit b or b' (COG0711; EC 7.1.2.2): BRESU_RS13470 (WP_013270115.1, 197 aa), BRESU_RS13475 (WP_013270116.1, 171 aa)
- AtpE, FoF1-type ATP synthase, membrane subunit c/Archaeal/vacuolar-type H+-ATPase, subunit K (COG0636; EC 7.1.2.2): BRESU_RS13465 (WP_013270114.1, 74 aa)
- AtpZ, FoF1-type ATP synthase AtpZ/Atp1/AtpQ subunit, putative Ca2+/Mg2+ transporter (COG5336; EC 7.1.2.2): BRESU_RS13455 (WP_013270112.1, 131 aa)
Not found in this genome: AtpI (COG3312), Atp1 (COG5756), AtpR (COG5757)

Pathway or system: FoF1-type ATP synthase.
